AGORA2 Eggerthella lenta 16A: Glycine, serine, alanine, and threonine metabolism
Organism: Eggerthella lenta 16A
14 reactions and 38 genes.

1. O3-Acetyl-L-serine acetate-lyase (adding 3,4-dihydroxypyridin-1-yl) (ALSAR)
   3,4-Dihydroxypyridine + O-Acetyl-L-serine <=> 3-(3,4-Dihydroxypyridin-1-yl)-L-alanine + Acetate + 2 proton  (cytosol)
   Genes: Eggerthella_lenta_16A.CDS.3452 or Eggerthella_lenta_16A.CDS.3452_CDS or Eggerthella_lenta_16A.CDS.2154_CDS or Eggerthella_lenta_16A.CDS.2154 or Eggerthella_lenta_16A.CDS.808 or Eggerthella_lenta_16A.CDS.808_CDS

2. aspartate kinase, irreversible (ASPKi)
   L-aspartate + ATP => 4-Phospho-L-aspartate + ADP  (cytosol)
   Genes: (Eggerthella_lenta_16A.CDS.943 or Eggerthella_lenta_16A.CDS.943_CDS) or (Eggerthella_lenta_16A.CDS.2280 or Eggerthella_lenta_16A.CDS.2280_CDS)

3. aspartate-semialdehyde dehydrogenase (ASAD), EC 1.2.1.11
   L-Aspartate 4-semialdehyde + Nicotinamide adenine dinucleotide phosphate + hydrogenphosphate <=> 4-Phospho-L-aspartate + proton + Nicotinamide adenine dinucleotide phosphate - reduced  (cytosol)
   Genes: (Eggerthella_lenta_16A.CDS.942 or Eggerthella_lenta_16A.CDS.942_CDS) or (Eggerthella_lenta_16A.CDS.942 or Eggerthella_lenta_16A.CDS.942_CDS)
   MetaNetX MNXR832

4. choline dehydrogenase (CHOLD), EC 1.1.1.-, 1.1.1.1
   Choline + Nicotinamide adenine dinucleotide => betaine aldehyde + proton + Nicotinamide adenine dinucleotide - reduced  (cytosol)
   Genes: Eggerthella_lenta_16A.CDS.2199 or Eggerthella_lenta_16A.CDS.2199_CDS
   Rhea 33054; KEGG R08557; MetaNetX MNXR96697

5. glycine cleavage complex (GCCb), EC 2.1.2.10
   S-Aminomethyldihydrolipoylprotein + 5,6,7,8-Tetrahydrofolate => Dihydrolipolprotein + 5,10-Methylenetetrahydrofolate + Ammonium  (cytosol)
   Genes: Eggerthella_lenta_16A.CDS.3441 or Eggerthella_lenta_16A.CDS.3441_CDS
   MetaNetX MNXR82977

6. Glycine Hydroxymethyltransferase, Reversible (GHMT2r), EC 2.1.2.1
   L-serine + 5,6,7,8-Tetrahydrofolate <=> Glycine + Water + 5,10-Methylenetetrahydrofolate  (cytosol)
   Genes: Eggerthella_lenta_16A.CDS.3175_CDS or Eggerthella_lenta_16A.CDS.3175
   Rhea 15484; KEGG R00945; MetaNetX MNXR100142

7. Threonine Aldolase (THRAr), EC 4.1.2.5
   L-threonine <=> Acetaldehyde + Glycine  (cytosol)
   Genes: Eggerthella_lenta_16A.CDS.1225 or Eggerthella_lenta_16A.CDS.1225_CDS
   MetaNetX MNXR5055

8. homoserine dehydrogenase (NADH) (HSDx), EC 1.1.1.3
   L-homoserine + Nicotinamide adenine dinucleotide <=> L-Aspartate 4-semialdehyde + proton + Nicotinamide adenine dinucleotide - reduced  (cytosol)
   Genes: (Eggerthella_lenta_16A.CDS.510_CDS or Eggerthella_lenta_16A.CDS.510) or (Eggerthella_lenta_16A.CDS.510 or Eggerthella_lenta_16A.CDS.510_CDS)
   MetaNetX MNXR3044

9. homoserine dehydrogenase (NADPH) (HSDy), EC 1.1.1.3
   L-homoserine + Nicotinamide adenine dinucleotide phosphate <=> L-Aspartate 4-semialdehyde + proton + Nicotinamide adenine dinucleotide phosphate - reduced  (cytosol)
   Genes: (Eggerthella_lenta_16A.CDS.510_CDS or Eggerthella_lenta_16A.CDS.510) or (Eggerthella_lenta_16A.CDS.510 or Eggerthella_lenta_16A.CDS.510_CDS)
   MetaNetX MNXR3045

10. homoserine kinase (HSK), EC 2.7.1.39
   ATP + L-homoserine => ADP + proton + O-phosphonato-L-homoserine(2-)  (cytosol)
   Genes: Eggerthella_lenta_16A.CDS.314 or Eggerthella_lenta_16A.CDS.314_CDS
   Rhea 13988; KEGG R01771; MetaNetX MNXR100737

11. Threonine Synthase (THRS), EC 4.2.3.1
   Water + O-phosphonato-L-homoserine(2-) => hydrogenphosphate + L-threonine  (cytosol)
   Genes: Eggerthella_lenta_16A.CDS.2409 or Eggerthella_lenta_16A.CDS.2409_CDS
   KEGG R01466; MetaNetX MNXR104846

12. 3-Phospho-D-glycerateNAD+ 2-oxidoreductase (PGCDr), EC 1.1.1.95
   3-Phospho-D-glycerate + Nicotinamide adenine dinucleotide <=> 3-phosphonatooxypyruvate(3-) + proton + Nicotinamide adenine dinucleotide - reduced  (cytosol)
   Genes: Eggerthella_lenta_16A.CDS.947_CDS or Eggerthella_lenta_16A.CDS.1855 or Eggerthella_lenta_16A.CDS.1734_CDS or Eggerthella_lenta_16A.CDS.851 or Eggerthella_lenta_16A.CDS.1734 or Eggerthella_lenta_16A.CDS.1855_CDS or Eggerthella_lenta_16A.CDS.851_CDS or Eggerthella_lenta_16A.CDS.947
   MetaNetX MNXR4184

13. Phosphoserine Transaminase (PSERT), EC 2.6.1.52
   3-phosphonatooxypyruvate(3-) + L-glutamate => 2-Oxoglutarate + O-Phospho-L-serine  (cytosol)
   Genes: Eggerthella_lenta_16A.CDS.175 or Eggerthella_lenta_16A.CDS.175_CDS
   Rhea 14332; KEGG R04173; MetaNetX MNXR103225

14. Phosphoserine Phosphatase (L-Serine) (PSP_L), EC 3.1.3.3
   Water + O-Phospho-L-serine => hydrogenphosphate + L-serine  (cytosol)
   Genes: Eggerthella_lenta_16A.CDS.115_CDS or Eggerthella_lenta_16A.CDS.314 or Eggerthella_lenta_16A.CDS.314_CDS or Eggerthella_lenta_16A.CDS.115
   Rhea 21211; KEGG R00582; MetaNetX MNXR103260

Genes: Eggerthella_lenta_16A.CDS.3452, Eggerthella_lenta_16A.CDS.3452_CDS, Eggerthella_lenta_16A.CDS.2154_CDS, Eggerthella_lenta_16A.CDS.2154, Eggerthella_lenta_16A.CDS.808, Eggerthella_lenta_16A.CDS.808_CDS, Eggerthella_lenta_16A.CDS.942, Eggerthella_lenta_16A.CDS.942_CDS, Eggerthella_lenta_16A.CDS.943, Eggerthella_lenta_16A.CDS.943_CDS, Eggerthella_lenta_16A.CDS.2280, Eggerthella_lenta_16A.CDS.2280_CDS, Eggerthella_lenta_16A.CDS.2199, Eggerthella_lenta_16A.CDS.2199_CDS, Eggerthella_lenta_16A.CDS.3441, Eggerthella_lenta_16A.CDS.3441_CDS, Eggerthella_lenta_16A.CDS.3175_CDS, Eggerthella_lenta_16A.CDS.3175, Eggerthella_lenta_16A.CDS.510_CDS, Eggerthella_lenta_16A.CDS.510, Eggerthella_lenta_16A.CDS.314, Eggerthella_lenta_16A.CDS.314_CDS, Eggerthella_lenta_16A.CDS.947_CDS, Eggerthella_lenta_16A.CDS.1855, Eggerthella_lenta_16A.CDS.1734_CDS, Eggerthella_lenta_16A.CDS.851, Eggerthella_lenta_16A.CDS.1734, Eggerthella_lenta_16A.CDS.1855_CDS, Eggerthella_lenta_16A.CDS.851_CDS, Eggerthella_lenta_16A.CDS.947, Eggerthella_lenta_16A.CDS.175, Eggerthella_lenta_16A.CDS.175_CDS, Eggerthella_lenta_16A.CDS.115_CDS, Eggerthella_lenta_16A.CDS.115, Eggerthella_lenta_16A.CDS.1225, Eggerthella_lenta_16A.CDS.1225_CDS, Eggerthella_lenta_16A.CDS.2409, Eggerthella_lenta_16A.CDS.2409_CDS